Folate biosynthesis in unclassified Prevotellaceae (metagenomic species pangenome msp_0470)
Subsystem of Gut microbiome atlas model msp_0470, a genome-scale metabolic model of unclassified Prevotellaceae (metagenomic species pangenome msp_0470). It holds 15 reactions.
The model file names no subsystems; reactions are grouped by the subsystem or pathway that their identifiers have in BiGG, VMH, KEGG or MetaCyc, so a group may be only a fragment of its pathway.

- H2O + GTP -> Formamidopyrimidine nucleoside triphosphate in the cytosol. GTP 7,8-8,9-dihydrolase (EC 3.5.4.16), no gene assigned.
- H2O + Formamidopyrimidine nucleoside triphosphate <-> Formate + H+ + 2,5-Diaminopyrimidine nucleoside triphosphate in the cytosol. Formamidopyrimidine nucleoside triphosphate 7,8-8,9-dihydrolase (EC 3.5.4.16), no gene assigned.
- 2,5-Diaminopyrimidine nucleoside triphosphate <-> 2,5-Diamino-6-(5'-triphosphoryl-3',4'-trihydroxy-2'-oxopentyl)- amino-4-oxopyrimidine in the cytosol. GTP 7,8-8,9-dihydrolase (EC 3.5.4.16, 6.-.-.-), no gene assigned.
- 2,5-Diamino-6-(5'-triphosphoryl-3',4'-trihydroxy-2'-oxopentyl)- amino-4-oxopyrimidine -> H2O + 7,8-Dihydroneopterin 3'-triphosphate in the cytosol. 2-Amino-4-hydroxy-6-(erythro-1,2,3-trihydroxypropyl) (EC 3.5.4.16), no gene assigned.
- 3 H2O + 7,8-Dihydroneopterin 3'-triphosphate -> 3 Phosphate + 3 H+ + Dihydroneopterin in the cytosol. 2-Amino-4-hydroxy-6-(erythro-1,2,3-trihydroxypropyl) (EC 3.1.3.1), no gene assigned.
- Dihydroneopterin <-> Glycolaldehyde + 6-hydroxymethyl dihydropterin in the cytosol. 2-Amino-4-hydroxy-6-(D-erythro-1,2,3-trihydroxypropyl)-7,8- (EC 4.1.2.25), no gene assigned.
- ABEE + 6-hydroxymethyl dihydropterin -> H2O + Dihydropteroate in the cytosol. 2-Amino-4-hydroxy-6-hydroxymethyl-7,8-dihydropteridine:4- (EC 2.5.1.15), no gene assigned.
- ATP + L-Glutamate + Dihydropteroate -> ADP + Phosphate + H+ + Dihydrofolate in the cytosol. 7,8-dihydropteroate:L-glutamate ligase (ADP-forming) (EC 6.3.2.12, 6.3.2.17), no gene assigned.
- ATP + 6-hydroxymethyl dihydropterin -> AMP + 2-Amino-4-hydroxy-6-hydroxymethyl-7-8-dihydropteridinediphosphate in the cytosol. ATP:2-amino-4-hydroxy-6-hydroxymethyl-7,8-dihydropteridine (EC 2.7.6.3), no gene assigned.
- ABEE + 2-Amino-4-hydroxy-6-hydroxymethyl-7-8-dihydropteridinediphosphate -> PPi + Dihydropteroate in the cytosol. 2-Amino-4-hydroxy-6-hydroxymethyl-7,8-dihydropteridine- (EC 2.5.1.15), no gene assigned.
- L-Glutamine + Chorismate -> L-Glutamate + ADC in the cytosol. chorismate:L-glutamine aminotransferase (EC 2.6.1.85), no gene assigned.
- ATP + L-Glutamate + Tetrahydrofolate -> ADP + Phosphate + H+ + THF-L-glutamate in the cytosol. Tetrahydrofolate:L-glutamate gamma-ligase (ADP-forming) (EC 6.3.2.17), no gene assigned.
- ADC -> Pyruvate + H+ + ABEE in the cytosol. 4-amino-4-deoxychorismate pyruvate-lyase (EC 4.1.3.38), no gene assigned.
- NADH + H+ + Dihydrobiopterin -> NAD + Tetrahydrobiopterin in the cytosol. NADH:6,7-dihydropteridine oxidoreductase (EC 1.5.1.34), no gene assigned.
- NADPH + H+ + Dihydrobiopterin -> NADP + Tetrahydrobiopterin in the cytosol. NADPH:6,7-dihydropteridine oxidoreductase (EC 1.5.1.34), no gene assigned.